A KEGG organism pathway
Organism: Pseudodesulfovibrio aespoeensis (Prokaryotes > Bacteria > Thermodesulfobacteriota > Pseudodesulfovibrio)
The steps and any description are KEGG's general ones. This genome's genes are matched to them by orthology.

Reaction sequence 1 (genes listed for only part of it):
Step 1: L-Valine <=> 3-Methyl-2-oxobutanoic acid. L-Valine + 2-Oxoglutarate <=> 3-Methyl-2-oxobutanoic acid + L-Glutamate (R01214, EC 2.6.1.42). Catalysed by branched-chain amino acid aminotransferase: Daes_1314, Daes_1441.
Step 2: 3-Methyl-2-oxobutanoic acid => 2-Dehydropantoate. 5,10-Methylenetetrahydrofolate + 3-Methyl-2-oxobutanoic acid + H2O <=> Tetrahydrofolate + 2-Dehydropantoate (R01226, EC 2.1.2.11). Catalysed by 3-methyl-2-oxobutanoate hydroxymethyltransferase: Daes_0193.
Step 3: 2-Dehydropantoate <=> (R)-Pantoate. Reaction R02472. No gene is listed for this step.
Step 4: New starting compound: L-Aspartate => beta-Alanine. L-Aspartate <=> beta-Alanine + CO2 (R00489, EC 4.1.1.11). Catalysed by aspartate 1-decarboxylase: Daes_0967.
Step 5: (R)-Pantoate + beta-Alanine => Pantothenate. ATP + (R)-Pantoate + beta-Alanine <=> AMP + Diphosphate + Pantothenate (R02473, EC 6.3.2.1). Catalysed by pantoate--beta-alanine ligase: Daes_0968.

Further reactions:
D-4'-Phosphopantothenate => (R)-4'-Phosphopantothenoyl-L-cysteine. CTP + D-4'-Phosphopantothenate + L-Cysteine <=> CMP + Diphosphate + (R)-4'-Phosphopantothenoyl-L-cysteine (R04231, EC 6.3.2.5). Catalysed by phosphopantothenoylcysteine decarboxylase / phosphopantothenate---cysteine ligase: Daes_3341.
(R)-4'-Phosphopantothenoyl-L-cysteine => Pantetheine 4'-phosphate. (R)-4'-Phosphopantothenoyl-L-cysteine <=> Pantetheine 4'-phosphate + CO2 (R03269, EC 4.1.1.36). Catalysed by phosphopantothenoylcysteine decarboxylase / phosphopantothenate---cysteine ligase: Daes_3341.
Pantetheine 4'-phosphate <=> Dephospho-CoA. ATP + Pantetheine 4'-phosphate <=> Diphosphate + Dephospho-CoA (R03035, EC 2.7.7.3). Catalysed by pantetheine-phosphate adenylyltransferase: Daes_1788.
Pantothenate => D-4'-Phosphopantothenate. ATP + Pantothenate <=> ADP + D-4'-Phosphopantothenate (R03018, EC 2.7.1.33). Catalysed by type III pantothenate kinase: Daes_0500.
Pantetheine 4'-phosphate <=> Dephospho-CoA. Dephospho-CoA + H2O <=> Pantetheine 4'-phosphate + AMP (R03036, EC 3.6.1.9). Catalysed by nucleoside triphosphate diphosphatase: Daes_2109.
CoA + Apo-[acyl-carrier protein] => Acyl-carrier protein + Adenosine 3',5'-bisphosphate. CoA + Apo-[acyl-carrier protein] <=> Adenosine 3',5'-bisphosphate + Acyl-carrier protein (R01625, EC 2.7.8.7). Catalysed by holo-[acyl-carrier protein] synthase: Daes_1739.
Pyruvate => (S)-2-Acetolactate. (S)-2-Acetolactate + CO2 <=> 2 Pyruvate (R00226, EC 2.2.1.6). Catalysed by acetolactate synthase I/II/III large subunit: Daes_1696, Daes_1775; acetolactate synthase I/III small subunit: Daes_0042, Daes_1695, Daes_1774.
(S)-2-Acetolactate => (R)-2,3-Dihydroxy-3-methylbutanoate. (R)-2,3-Dihydroxy-3-methylbutanoate + NADP+ <=> (S)-2-Acetolactate + NADPH + H+ (R04439, EC 1.1.1.86). Catalysed by ketol-acid reductoisomerase: Daes_1773.
(R)-2,3-Dihydroxy-3-methylbutanoate => 3-Methyl-2-oxobutanoic acid. (R)-2,3-Dihydroxy-3-methylbutanoate <=> 3-Methyl-2-oxobutanoic acid + H2O (R04441, EC 4.2.1.9). Catalysed by dihydroxy-acid dehydratase: Daes_0824.
Pantetheine => Pantetheine 4'-phosphate. ATP + Pantetheine <=> ADP + Pantetheine 4'-phosphate (R02971, EC 2.7.1.33). Catalysed by type III pantothenate kinase: Daes_0500.
N-((R)-Pantothenoyl)-L-cysteine => (R)-4'-Phosphopantothenoyl-L-cysteine. ATP + N-((R)-Pantothenoyl)-L-cysteine <=> ADP + (R)-4'-Phosphopantothenoyl-L-cysteine (R04391, EC 2.7.1.33). Catalysed by type III pantothenate kinase: Daes_0500.

Name of this pathway: Pantothenate and CoA biosynthesis - Pseudodesulfovibrio aespoeensis
KEGG pathway das00770
Class: Metabolism > Metabolism of cofactors and vitamins

Modules complete in this genome:
Valine/isoleucine biosynthesis, pyruvate => valine / 2-oxobutanoate => isoleucine (M00019)
